5-phospho-alpha-D-ribose 1-diphosphate biosynthesis in Microbacterium schleiferi

Class: Metabolic intermediate biosynthesis. Proteins placed by automatic annotation (unreviewed entries).

Sub-pathway: 5-phospho-alpha-D-ribose 1-diphosphate from D-ribose 5-phosphate (route I)
Step 1 of 1: ribose-phosphate diphosphokinase (EC 2.7.6.1). Genes: prs (IT882_10985, A0A7S8MW79)
  D-ribose 5-phosphate + ATP = 5-phospho-alpha-D-ribose 1-diphosphate + AMP + H(+) [RHEA:15609]
